EMBL GEMs Flavobacterium urocaniciphilum DSM 27078: Inorganic Ion Transport and Metabolism
Organism: Flavobacterium urocaniciphilum DSM 27078
27 reactions and 10 genes.
The model file names no subsystems; reactions are grouped by the subsystem or pathway that their identifiers have in BiGG, VMH, KEGG or MetaCyc, so a group may be only a fragment of its pathway.

1. Calcium / sodium antiporter (1:1)
   Calcium [cytosol] + Sodium [periplasm] <-> Sodium [cytosol] + Calcium [periplasm]

2. Chloride transport out via proton antiport (2:1) (periplasm)
   H+ [cytosol] + 2 Chloride [periplasm] -> 2 Chloride [cytosol] + H+ [periplasm]
   Genes: WP_091464714.1

3. Cobalt (Co+2) transport out via proton antiport (periplasm)
   Co2+ [cytosol] + H+ [periplasm] -> H+ [cytosol] + Co2+ [periplasm]
   Genes: WP_091467340.1 or WP_091468817.1

4. Cuprous Oxidase (Cu+1), EC 1.16.3
   4 Cu+ + 4 H+ + O2 -> 4 Cu2+ + 2 H2O  (periplasm)
   Genes: WP_091465491.1

5. Copper transport in via permease (no H+)
   Cu2+ [periplasm] -> Cu2+ [cytosol]

6. Iron (II) transport via ABC system (periplasm)
   ATP [cytosol] + H2O [cytosol] + Fe2+ [periplasm] -> ADP [cytosol] + Fe2+ [cytosol] + H+ [cytosol] + Phosphate [cytosol]
   Genes: WP_091466321.1

7. Fe-enterobactin transport via ABC system (periplasm), EC 3.6.3.34
   ATP [cytosol] + H2O [cytosol] + Fe-enterobactin [periplasm] -> ADP [cytosol] + Fe-enterobactin [cytosol] + H+ [cytosol] + Phosphate [cytosol]

8. Fe-enterobactin reduction (Fe(III)-unloading)
   2 Fe-enterobactin + Reduced riboflavin -> 2 Enterochelin + 2 Fe2+ + 2 H+ + Riboflavin  (cytosol)

9. Enterochelin transport (secretion periplasm)
   Enterochelin [periplasm] + H+ [periplasm] -> H+ [cytosol] + Enterochelin [extracellular space]
   Genes: WP_091465576.1

10. Ferroxidase, EC 1.16.3.1
   4 Fe2+ + 4 H+ + O2 -> 4 Fe3+ + 2 H2O  (periplasm)
   Genes: WP_091465491.1

11. Potassium transport in via proton symport (periplasm)
   H+ [periplasm] + Potassium [periplasm] -> H+ [cytosol] + Potassium [cytosol]
   Genes: WP_091465370.1

12. Magnesium (Mg+2) ABC transporter (ubtake, periplasm), EC 3.6.3.2
   ATP [cytosol] + H2O [cytosol] + Magnesium [periplasm] -> ADP [cytosol] + H+ [cytosol] + Magnesium [cytosol] + Phosphate [cytosol]
   Genes: WP_091469409.1

13. Manganese (Mn+2) transport out via proton antiport (periplasm)
   Mn2+ [cytosol] + H+ [periplasm] -> H+ [cytosol] + Mn2+ [periplasm]
   Genes: WP_091467340.1 or WP_091468817.1

14. Sodium transport out via proton antiport (cytoplasm to periplasm)
   Sodium [cytosol] + H+ [periplasm] -> H+ [cytosol] + Sodium [periplasm]
   Genes: WP_091465202.1

15. Ammonia reversible transport (periplasm)
   Ammonium [periplasm] <-> Ammonium [cytosol]
   Genes: none (spontaneous)

16. Nickle (Ni+2) transport out via proton antiport (periplasm)
   Nickel [cytosol] + H+ [periplasm] -> H+ [cytosol] + Nickel [periplasm]
   Genes: WP_091467340.1 or WP_091468817.1

17. Nitrate transport in via nitrite antiport (periplasm)
   Nitrite [cytosol] + Nitrate [periplasm] -> Nitrate [cytosol] + Nitrite [periplasm]

18. O2 transport via diffusion (periplasm)
   O2 [periplasm] <-> O2 [cytosol]
   Genes: none (spontaneous)

19. Phosphate reversible transport via symport (periplasm)
   H+ [periplasm] + Phosphate [periplasm] <-> H+ [cytosol] + Phosphate [cytosol]
   Genes: WP_091464794.1

20. Salmochelin S4 Fe III transport via ABC system periplasm
   ATP [cytosol] + H2O [cytosol] + Salmochelin-S4-Fe-III [periplasm] -> ADP [cytosol] + H+ [cytosol] + Phosphate [cytosol] + Salmochelin-S4-Fe-III [cytosol]

21. Salmochelin S4 Fe III reduction Fe III unloading
   Reduced riboflavin + 2 Salmochelin-S4-Fe-III -> 2 Fe2+ + 2 H+ + Riboflavin + 2 Salmochelin-S4  (cytosol)

22. Salmochelin S4 transport secretion periplasm
   H+ [periplasm] + Salmochelin-S4 [periplasm] -> H+ [cytosol] + Salmochelin-S4 [extracellular space]

23. Sulfate transport in via proton symport (periplasm to cytoplasm)
   H+ [periplasm] + Sulfate [periplasm] -> H+ [cytosol] + Sulfate [cytosol]

24. Cadmium (Cd+2) transport out via proton antiport (periplasm)
   Cadmium [cytosol] + H+ [periplasm] -> H+ [cytosol] + Cadmium [periplasm]
   Genes: WP_091467340.1 or WP_091468817.1

25. Cadmium (+2) transport in via permease (no H+)
   Cadmium [periplasm] -> Cadmium [cytosol]

26. Zinc (Zn+2) transport out via proton antiport (periplasm)
   Zinc [cytosol] + H+ [periplasm] -> H+ [cytosol] + Zinc [periplasm]
   Genes: WP_091467340.1 or WP_091468817.1

27. Zinc transport in via permease (no H+)
   Zinc [periplasm] -> Zinc [cytosol]